Organism: Daucus carota
Source: PlantRegMap (part 3 of 3)
Method: promoter scan with the factor's binding motif, no further support

Genes with the motif in their promoter, continued:
DCAR_021574, DCAR_021580, DCAR_021581, DCAR_021584, DCAR_021587, DCAR_021592, DCAR_021599, DCAR_021604, DCAR_021612, DCAR_021621, DCAR_021627, DCAR_021636, DCAR_021642, DCAR_021647, DCAR_021648, DCAR_021658, DCAR_021680, DCAR_021682, DCAR_021689, DCAR_021691, DCAR_021697, DCAR_021699, DCAR_021700, DCAR_021709, DCAR_021719,
DCAR_021721, DCAR_021722, DCAR_021729, DCAR_021730, DCAR_021731, DCAR_021740, DCAR_021742, DCAR_021753, DCAR_021768, DCAR_021770, DCAR_021773, DCAR_021775, DCAR_021777, DCAR_021788, DCAR_021791, DCAR_021810, DCAR_021811, DCAR_021814, DCAR_021816, DCAR_021818, DCAR_021834, DCAR_021838, DCAR_021841, DCAR_021857, DCAR_021861,
DCAR_021886, DCAR_021902, DCAR_021904, DCAR_021911, DCAR_021917, DCAR_021928, DCAR_021932, DCAR_021934, DCAR_021945, DCAR_021956, DCAR_021958, DCAR_021959, DCAR_021963, DCAR_021964, DCAR_021965, DCAR_021970, DCAR_021974, DCAR_021988, DCAR_021990, DCAR_021991, DCAR_021999, DCAR_022017, DCAR_022030, DCAR_022031, DCAR_022033,
DCAR_022036, DCAR_022060, DCAR_022064, DCAR_022067, DCAR_022068, DCAR_022072, DCAR_022081, DCAR_022092, DCAR_022099, DCAR_022118, DCAR_022119, DCAR_022132, DCAR_022140, DCAR_022143, DCAR_022145, DCAR_022153, DCAR_022158, DCAR_022160, DCAR_022161, DCAR_022178, DCAR_022179, DCAR_022187, DCAR_022188, DCAR_022194, DCAR_022235,
DCAR_022244, DCAR_022249, DCAR_022251, DCAR_022256, DCAR_022257, DCAR_022258, DCAR_022261, DCAR_022262, DCAR_022275, DCAR_022279, DCAR_022281, DCAR_022282, DCAR_022323, DCAR_022324, DCAR_022328, DCAR_022329, DCAR_022335, DCAR_022364, DCAR_022365, DCAR_022366, DCAR_022381, DCAR_022401, DCAR_022404, DCAR_022418, DCAR_022419,
DCAR_022420, DCAR_022421, DCAR_022422, DCAR_022434, DCAR_022437, DCAR_022438, DCAR_022448, DCAR_022453, DCAR_022454, DCAR_022467, DCAR_022471, DCAR_022474, DCAR_022479, DCAR_022481, DCAR_022484, DCAR_022496, DCAR_022514, DCAR_022520, DCAR_022523, DCAR_022528, DCAR_022542, DCAR_022552, DCAR_022557, DCAR_022560, DCAR_022561,
DCAR_022565, DCAR_022589, DCAR_022592, DCAR_022596, DCAR_022597, DCAR_022598, DCAR_022619, DCAR_022624, DCAR_022627, DCAR_022629, DCAR_022634, DCAR_022654, DCAR_022656, DCAR_022657, DCAR_022667, DCAR_022675, DCAR_022682, DCAR_022685, DCAR_022688, DCAR_022691, DCAR_022709, DCAR_022711, DCAR_022712, DCAR_022720, DCAR_022746,
DCAR_022748, DCAR_022749, DCAR_022779, DCAR_022780, DCAR_022782, DCAR_022786, DCAR_022790, DCAR_022796, DCAR_022798, DCAR_022805, DCAR_022814, DCAR_022836, DCAR_022837, DCAR_022849, DCAR_022852, DCAR_022853, DCAR_022855, DCAR_022860, DCAR_022866, DCAR_022868, DCAR_022871, DCAR_022882, DCAR_022886, DCAR_022891, DCAR_022904,
DCAR_022905, DCAR_022908, DCAR_022909, DCAR_022912, DCAR_022914, DCAR_022920, DCAR_022924, DCAR_022934, DCAR_022936, DCAR_022955, DCAR_022956, DCAR_022958, DCAR_022959, DCAR_022963, DCAR_022971, DCAR_022973, DCAR_022984, DCAR_022985, DCAR_022999, DCAR_023003, DCAR_023004, DCAR_023010, DCAR_023016, DCAR_023019, DCAR_023020,
DCAR_023024, DCAR_023027, DCAR_023030, DCAR_023039, DCAR_023040, DCAR_023047, DCAR_023051, DCAR_023052, DCAR_023054, DCAR_023059, DCAR_023063, DCAR_023065, DCAR_023069, DCAR_023072, DCAR_023075, DCAR_023083, DCAR_023087, DCAR_023089, DCAR_023090, DCAR_023093, DCAR_023095, DCAR_023102, DCAR_023124, DCAR_023125, DCAR_023141,
DCAR_023144, DCAR_023145, DCAR_023149, DCAR_023153, DCAR_023159, DCAR_023162, DCAR_023168, DCAR_023179, DCAR_023181, DCAR_023183, DCAR_023191, DCAR_023216, DCAR_023219, DCAR_023227, DCAR_023231, DCAR_023234, DCAR_023236, DCAR_023239, DCAR_023244, DCAR_023245, DCAR_023250, DCAR_023251, DCAR_023267, DCAR_023269, DCAR_023274,
DCAR_023275, DCAR_023278, DCAR_023284, DCAR_023290, DCAR_023293, DCAR_023294, DCAR_023307, DCAR_023308, DCAR_023314, DCAR_023320, DCAR_023336, DCAR_023353, DCAR_023354, DCAR_023359, DCAR_023362, DCAR_023367, DCAR_023379, DCAR_023384, DCAR_023391, DCAR_023394, DCAR_023400, DCAR_023401, DCAR_023415, DCAR_023424, DCAR_023437,
DCAR_023446, DCAR_023448, DCAR_023449, DCAR_023450, DCAR_023455, DCAR_023456, DCAR_023463, DCAR_023468, DCAR_023471, DCAR_023483, DCAR_023487, DCAR_023500, DCAR_023516, DCAR_023537, DCAR_023540, DCAR_023546, DCAR_023547, DCAR_023575, DCAR_023589, DCAR_023591, DCAR_023593, DCAR_023602, DCAR_023614, DCAR_023618, DCAR_023622,
DCAR_023643, DCAR_023646, DCAR_023647, DCAR_023653, DCAR_023656, DCAR_023658, DCAR_023667, DCAR_023675, DCAR_023677, DCAR_023678, DCAR_023679, DCAR_023681, DCAR_023683, DCAR_023686, DCAR_023687, DCAR_023697, DCAR_023698, DCAR_023708, DCAR_023723, DCAR_023732, DCAR_023733, DCAR_023735, DCAR_023750, DCAR_023757, DCAR_023758,
DCAR_023763, DCAR_023764, DCAR_023770, DCAR_023778, DCAR_023785, DCAR_023786, DCAR_023792, DCAR_023796, DCAR_023806, DCAR_023812, DCAR_023826, DCAR_023833, DCAR_023843, DCAR_023847, DCAR_023849, DCAR_023855, DCAR_023867, DCAR_023873, DCAR_023880, DCAR_023882, DCAR_023883, DCAR_023884, DCAR_023893, DCAR_023897, DCAR_023899,
DCAR_023901, DCAR_023912, DCAR_023927, DCAR_023928, DCAR_023930, DCAR_023934, DCAR_023945, DCAR_023950, DCAR_023957, DCAR_023959, DCAR_023961, DCAR_023962, DCAR_023976, DCAR_023979, DCAR_023980, DCAR_023989, DCAR_023992, DCAR_023995, DCAR_023998, DCAR_023999, DCAR_024020, DCAR_024026, DCAR_024027, DCAR_024028, DCAR_024041,
DCAR_024042, DCAR_024043, DCAR_024046, DCAR_024047, DCAR_024048, DCAR_024052, DCAR_024062, DCAR_024068, DCAR_024069, DCAR_024072, DCAR_024077, DCAR_024079, DCAR_024086, DCAR_024090, DCAR_024096, DCAR_024098, DCAR_024100, DCAR_024102, DCAR_024104, DCAR_024107, DCAR_024110, DCAR_024117, DCAR_024118, DCAR_024120, DCAR_024136,
DCAR_024139, DCAR_024141, DCAR_024144, DCAR_024155, DCAR_024163, DCAR_024171, DCAR_024174, DCAR_024178, DCAR_024187, DCAR_024196, DCAR_024220, DCAR_024222, DCAR_024230, DCAR_024235, DCAR_024248, DCAR_024249, DCAR_024264, DCAR_024277, DCAR_024280, DCAR_024291, DCAR_024300, DCAR_024305, DCAR_024330, DCAR_024336, DCAR_024337,
DCAR_024338, DCAR_024342, DCAR_024343, DCAR_024354, DCAR_024362, DCAR_024367, DCAR_024368, DCAR_024372, DCAR_024383, DCAR_024384, DCAR_024386, DCAR_024390, DCAR_024401, DCAR_024412, DCAR_024413, DCAR_024421, DCAR_024423, DCAR_024426, DCAR_024440, DCAR_024447, DCAR_024464, DCAR_024472, DCAR_024479, DCAR_024485, DCAR_024488,
DCAR_024489, DCAR_024498, DCAR_024504, DCAR_024515, DCAR_024519, DCAR_024522, DCAR_024526, DCAR_024529, DCAR_024533, DCAR_024535, DCAR_024536, DCAR_024544, DCAR_024556, DCAR_024559, DCAR_024561, DCAR_024565, DCAR_024581, DCAR_024583, DCAR_024591, DCAR_024594, DCAR_024604, DCAR_024606, DCAR_024615, DCAR_024616, DCAR_024617,
DCAR_024619, DCAR_024621, DCAR_024622, DCAR_024624, DCAR_024627, DCAR_024629, DCAR_024631, DCAR_024636, DCAR_024641, DCAR_024648, DCAR_024651, DCAR_024655, DCAR_024656, DCAR_024657, DCAR_024659, DCAR_024660, DCAR_024682, DCAR_024695, DCAR_024709, DCAR_024710, DCAR_024712, DCAR_024722, DCAR_024723, DCAR_024724, DCAR_024729,
DCAR_024739, DCAR_024740, DCAR_024744, DCAR_024761, DCAR_024765, DCAR_024767, DCAR_024768, DCAR_024771, DCAR_024775, DCAR_024778, DCAR_024782, DCAR_024790, DCAR_024797, DCAR_024804, DCAR_024815, DCAR_024825, DCAR_024832, DCAR_024834, DCAR_024837, DCAR_024886, DCAR_024903, DCAR_024916, DCAR_024924, DCAR_024943, DCAR_024948,
DCAR_024949, DCAR_024953, DCAR_024962, DCAR_024964, DCAR_024968, DCAR_024970, DCAR_024985, DCAR_024990, DCAR_025002, DCAR_025004, DCAR_025007, DCAR_025011, DCAR_025014, DCAR_025015, DCAR_025021, DCAR_025024, DCAR_025027, DCAR_025029, DCAR_025035, DCAR_025042, DCAR_025046, DCAR_025072, DCAR_025074, DCAR_025079, DCAR_025090,
DCAR_025091, DCAR_025092, DCAR_025093, DCAR_025108, DCAR_025115, DCAR_025131, DCAR_025148, DCAR_025165, DCAR_025185, DCAR_025191, DCAR_025195, DCAR_025198, DCAR_025199, DCAR_025227, DCAR_025234, DCAR_025235, DCAR_025239, DCAR_025246, DCAR_025251, DCAR_025253, DCAR_025255, DCAR_025257, DCAR_025262, DCAR_025264, DCAR_025271,
DCAR_025274, DCAR_025284, DCAR_025292, DCAR_025321, DCAR_025327, DCAR_025328, DCAR_025348, DCAR_025350, DCAR_025355, DCAR_025356, DCAR_025363, DCAR_025365, DCAR_025366, DCAR_025369, DCAR_025370, DCAR_025371, DCAR_025374, DCAR_025375, DCAR_025376, DCAR_025377, DCAR_025383, DCAR_025385, DCAR_025389, DCAR_025391, DCAR_025393,
DCAR_025414, DCAR_025415, DCAR_025434, DCAR_025438, DCAR_025449, DCAR_025450, DCAR_025453, DCAR_025455, DCAR_025457, DCAR_025459, DCAR_025461, DCAR_025462, DCAR_025465, DCAR_025468, DCAR_025469, DCAR_025474, DCAR_025482, DCAR_025511, DCAR_025512, DCAR_025517, DCAR_025521, DCAR_025522, DCAR_025524, DCAR_025528, DCAR_025529,
DCAR_025533, DCAR_025550, DCAR_025551, DCAR_025554, DCAR_025561, DCAR_025575, DCAR_025588, DCAR_025590, DCAR_025610, DCAR_025613, DCAR_025622, DCAR_025623, DCAR_025631, DCAR_025633, DCAR_025636, DCAR_025640, DCAR_025642, DCAR_025643, DCAR_025651, DCAR_025655, DCAR_025656, DCAR_025658, DCAR_025660, DCAR_025665, DCAR_025674,
DCAR_025687, DCAR_025689, DCAR_025690, DCAR_025697, DCAR_025700, DCAR_025703, DCAR_025719, DCAR_025725, DCAR_025727, DCAR_025734, DCAR_025736, DCAR_025738, DCAR_025742, DCAR_025744, DCAR_025750, DCAR_025751, DCAR_025756, DCAR_025757, DCAR_025758, DCAR_025760, DCAR_025772, DCAR_025779, DCAR_025781, DCAR_025784, DCAR_025785,
DCAR_025788, DCAR_025792, DCAR_025813, DCAR_025815, DCAR_025817, DCAR_025820, DCAR_025823, DCAR_025829, DCAR_025832, DCAR_025833, DCAR_025834, DCAR_025839, DCAR_025863, DCAR_025868, DCAR_025869, DCAR_025871, DCAR_025873, DCAR_025877, DCAR_025892, DCAR_025897, DCAR_025901, DCAR_025909, DCAR_025911, DCAR_025917, DCAR_025918,
DCAR_025934, DCAR_025939, DCAR_025941, DCAR_025942, DCAR_025944, DCAR_025951, DCAR_025952, DCAR_025976, DCAR_025979, DCAR_025980, DCAR_025982, DCAR_025983, DCAR_025988, DCAR_025990, DCAR_025993, DCAR_025998, DCAR_026007, DCAR_026009, DCAR_026014, DCAR_026036, DCAR_026041, DCAR_026046, DCAR_026058, DCAR_026063, DCAR_026065,
DCAR_026073, DCAR_026083, DCAR_026085, DCAR_026089, DCAR_026095, DCAR_026097, DCAR_026109, DCAR_026115, DCAR_026119, DCAR_026132, DCAR_026134, DCAR_026137, DCAR_026143, DCAR_026149, DCAR_026153, DCAR_026154, DCAR_026169, DCAR_026171, DCAR_026193, DCAR_026200, DCAR_026201, DCAR_026202, DCAR_026203, DCAR_026207, DCAR_026209,
DCAR_026211, DCAR_026212, DCAR_026213, DCAR_026214, DCAR_026221, DCAR_026225, DCAR_026232, DCAR_026237, DCAR_026238, DCAR_026246, DCAR_026253, DCAR_026264, DCAR_026267, DCAR_026268, DCAR_026274, DCAR_026276, DCAR_026278, DCAR_026282, DCAR_026284, DCAR_026288, DCAR_026295, DCAR_026302, DCAR_026333, DCAR_026334, DCAR_026339,
DCAR_026347, DCAR_026350, DCAR_026355, DCAR_026369, DCAR_026371, DCAR_026372, DCAR_026388, DCAR_026403, DCAR_026408, DCAR_026412, DCAR_026413, DCAR_026425, DCAR_026428, DCAR_026437, DCAR_026439, DCAR_026440, DCAR_026446, DCAR_026447, DCAR_026453, DCAR_026455, DCAR_026456, DCAR_026460, DCAR_026466, DCAR_026476, DCAR_026477,
DCAR_026478, DCAR_026482, DCAR_026484, DCAR_026503, DCAR_026504, DCAR_026508, DCAR_026542, DCAR_026554, DCAR_026556, DCAR_026570, DCAR_026571, DCAR_026575, DCAR_026592, DCAR_026598, DCAR_026600, DCAR_026601, DCAR_026606, DCAR_026612, DCAR_026614, DCAR_026616, DCAR_026623, DCAR_026635, DCAR_026650, DCAR_026664, DCAR_026666,
DCAR_026667, DCAR_026668, DCAR_026696, DCAR_026698, DCAR_026699, DCAR_026700, DCAR_026705, DCAR_026709, DCAR_026714, DCAR_026715, DCAR_026729, DCAR_026732, DCAR_026735, DCAR_026736, DCAR_026742, DCAR_026753, DCAR_026760, DCAR_026766, DCAR_026771, DCAR_026777, DCAR_026780, DCAR_026784, DCAR_026786, DCAR_026792, DCAR_026804,
DCAR_026814, DCAR_026815, DCAR_026823, DCAR_026826, DCAR_026835, DCAR_026844, DCAR_026848, DCAR_026860, DCAR_026873, DCAR_026883, DCAR_026886, DCAR_026887, DCAR_026900, DCAR_026901, DCAR_026902, DCAR_026908, DCAR_026910, DCAR_026911, DCAR_026914, DCAR_026919, DCAR_026922, DCAR_026926, DCAR_026941, DCAR_026946, DCAR_026949,
DCAR_026955, DCAR_026964, DCAR_026965, DCAR_026967, DCAR_026968, DCAR_026973, DCAR_026976, DCAR_026983, DCAR_026990, DCAR_026997, DCAR_027000, DCAR_027001, DCAR_027008, DCAR_027014, DCAR_027028, DCAR_027050, DCAR_027057, DCAR_027058, DCAR_027060, DCAR_027066, DCAR_027069, DCAR_027070, DCAR_027075, DCAR_027080, DCAR_027084,
DCAR_027090, DCAR_027091, DCAR_027092, DCAR_027106, DCAR_027111, DCAR_027120, DCAR_027124, DCAR_027133, DCAR_027136, DCAR_027137, DCAR_027150, DCAR_027153, DCAR_027154, DCAR_027171, DCAR_027174, DCAR_027178, DCAR_027180, DCAR_027183, DCAR_027185, DCAR_027186, DCAR_027192, DCAR_027208, DCAR_027213, DCAR_027214, DCAR_027218,
DCAR_027220, DCAR_027234, DCAR_027236, DCAR_027238, DCAR_027240, DCAR_027253, DCAR_027259, DCAR_027274, DCAR_027278, DCAR_027279, DCAR_027283, DCAR_027292, DCAR_027293, DCAR_027304, DCAR_027308, DCAR_027321, DCAR_027329, DCAR_027335, DCAR_027341, DCAR_027342, DCAR_027343, DCAR_027345, DCAR_027360, DCAR_027361, DCAR_027362,
DCAR_027363, DCAR_027366, DCAR_027372, DCAR_027375, DCAR_027383, DCAR_027401, DCAR_027405, DCAR_027422, DCAR_027437, DCAR_027441, DCAR_027443, DCAR_027447, DCAR_027454, DCAR_027480, DCAR_027486, DCAR_027497, DCAR_027498, DCAR_027502, DCAR_027505, DCAR_027515, DCAR_027526, DCAR_027528, DCAR_027529, DCAR_027544, DCAR_027545,
DCAR_027547, DCAR_027548, DCAR_027555, DCAR_027560, DCAR_027582, DCAR_027591, DCAR_027598, DCAR_027601, DCAR_027603, DCAR_027609, DCAR_027619, DCAR_027620, DCAR_027630, DCAR_027634, DCAR_027656, DCAR_027661, DCAR_027683, DCAR_027685, DCAR_027690, DCAR_027699, DCAR_027705, DCAR_027708, DCAR_027709, DCAR_027717, DCAR_027721,
DCAR_027724, DCAR_027725, DCAR_027730, DCAR_027742, DCAR_027743, DCAR_027744, DCAR_027755, DCAR_027756, DCAR_027772, DCAR_027778, DCAR_027779, DCAR_027792, DCAR_027794, DCAR_027796, DCAR_027813, DCAR_027814, DCAR_027817, DCAR_027823, DCAR_027826, DCAR_027843, DCAR_027851, DCAR_027852, DCAR_027860, DCAR_027861, DCAR_027872,
DCAR_027873, DCAR_027876, DCAR_027883, DCAR_027884, DCAR_027887, DCAR_027893, DCAR_027899, DCAR_027900, DCAR_027902, DCAR_027903, DCAR_027908, DCAR_027910, DCAR_027921, DCAR_027922, DCAR_027928, DCAR_027944, DCAR_027954, DCAR_027958, DCAR_027980, DCAR_027982, DCAR_028000, DCAR_028010, DCAR_028014, DCAR_028018, DCAR_028019,
DCAR_028045, DCAR_028049, DCAR_028054, DCAR_028058, DCAR_028062, DCAR_028076, DCAR_028077, DCAR_028080, DCAR_028097, DCAR_028104, DCAR_028106, DCAR_028109, DCAR_028115, DCAR_028117, DCAR_028119, DCAR_028124, DCAR_028125, DCAR_028126, DCAR_028129, DCAR_028131, DCAR_028148, DCAR_028162, DCAR_028171, DCAR_028172, DCAR_028174,
DCAR_028187, DCAR_028188, DCAR_028194, DCAR_028197, DCAR_028199, DCAR_028203, DCAR_028207, DCAR_028230, DCAR_028231, DCAR_028235, DCAR_028264, DCAR_028266, DCAR_028270, DCAR_028272, DCAR_028291, DCAR_028292, DCAR_028294, DCAR_028315, DCAR_028318, DCAR_028319, DCAR_028330, DCAR_028335, DCAR_028336, DCAR_028345, DCAR_028356,
DCAR_028369, DCAR_028371, DCAR_028383, DCAR_028411, DCAR_028414, DCAR_028426, DCAR_028427, DCAR_028429, DCAR_028434, DCAR_028442, DCAR_028444, DCAR_028446, DCAR_028448, DCAR_028456, DCAR_028461, DCAR_028465, DCAR_028467, DCAR_028468, DCAR_028470, DCAR_028471, DCAR_028473, DCAR_028476, DCAR_028477, DCAR_028479, DCAR_028481,
DCAR_028484, DCAR_028488, DCAR_028500, DCAR_028526, DCAR_028530, DCAR_028531, DCAR_028537, DCAR_028545, DCAR_028553, DCAR_028555, DCAR_028566, DCAR_028574, DCAR_028576, DCAR_028578, DCAR_028581, DCAR_028582, DCAR_028583, DCAR_028584, DCAR_028589, DCAR_028591, DCAR_028604, DCAR_028605, DCAR_028632, DCAR_028640, DCAR_028644,
DCAR_028647, DCAR_028653, DCAR_028666, DCAR_028674, DCAR_028676, DCAR_028691, DCAR_028692, DCAR_028696, DCAR_028704, DCAR_028706, DCAR_028707, DCAR_028710, DCAR_028712, DCAR_028715, DCAR_028718, DCAR_028722, DCAR_028724, DCAR_028725, DCAR_028744, DCAR_028750, DCAR_028759, DCAR_028768, DCAR_028769, DCAR_028771, DCAR_028777,
DCAR_028781, DCAR_028790, DCAR_028802, DCAR_028822, DCAR_028829, DCAR_028835, DCAR_028839, DCAR_028842, DCAR_028846, DCAR_028849, DCAR_028850, DCAR_028852, DCAR_028853, DCAR_028858, DCAR_028861, DCAR_028864, DCAR_028865, DCAR_028867, DCAR_028869, DCAR_028870, DCAR_028876, DCAR_028883, DCAR_028889, DCAR_028912, DCAR_028919,
DCAR_028922, DCAR_028927, DCAR_028928, DCAR_028931, DCAR_028946, DCAR_028950, DCAR_028954, DCAR_028961, DCAR_028967, DCAR_028973, DCAR_028985, DCAR_028994, DCAR_028996, DCAR_028997, DCAR_029003, DCAR_029014, DCAR_029019, DCAR_029026, DCAR_029031, DCAR_029046, DCAR_029053, DCAR_029056, DCAR_029067, DCAR_029078, DCAR_029089,
DCAR_029091, DCAR_029094, DCAR_029102, DCAR_029103, DCAR_029111, DCAR_029116, DCAR_029119, DCAR_029120, DCAR_029126, DCAR_029136, DCAR_029182, DCAR_029187, DCAR_029196, DCAR_029214, DCAR_029217, DCAR_029222, DCAR_029237, DCAR_029239, DCAR_029253, DCAR_029258, DCAR_029259, DCAR_029262, DCAR_029265, DCAR_029268, DCAR_029271,
DCAR_029291, DCAR_029296, DCAR_029299, DCAR_029314, DCAR_029316, DCAR_029322, DCAR_029323, DCAR_029325, DCAR_029342, DCAR_029346, DCAR_029358, DCAR_029363, DCAR_029366, DCAR_029380, DCAR_029384, DCAR_029387, DCAR_029393, DCAR_029395, DCAR_029405, DCAR_029419, DCAR_029431, DCAR_029467, DCAR_029469, DCAR_029471, DCAR_029490,
DCAR_029495, DCAR_029496, DCAR_029506, DCAR_029510, DCAR_029519, DCAR_029521, DCAR_029522, DCAR_029523, DCAR_029525, DCAR_029539, DCAR_029544, DCAR_029549, DCAR_029565, DCAR_029570, DCAR_029571, DCAR_029573, DCAR_029583, DCAR_029588, DCAR_029593, DCAR_029619, DCAR_029626, DCAR_029632, DCAR_029636, DCAR_029639, DCAR_029649,
DCAR_029656, DCAR_029658, DCAR_029660, DCAR_029664, DCAR_029677, DCAR_029682, DCAR_029685, DCAR_029688, DCAR_029692, DCAR_029703, DCAR_029707, DCAR_029713, DCAR_029715, DCAR_029720, DCAR_029723, DCAR_029739, DCAR_029752, DCAR_029769, DCAR_029770, DCAR_029780, DCAR_029812, DCAR_029873, DCAR_029891, DCAR_029893, DCAR_029900,
DCAR_029906, DCAR_029908, DCAR_029912, DCAR_029918, DCAR_029937, DCAR_029945, DCAR_029950, DCAR_029951, DCAR_029957, DCAR_029967, DCAR_029969, DCAR_029970, DCAR_029976, DCAR_029978, DCAR_029990, DCAR_030004, DCAR_030005, DCAR_030006, DCAR_030019, DCAR_030021, DCAR_030024, DCAR_030029, DCAR_030031, DCAR_030035, DCAR_030038,
DCAR_030039, DCAR_030040, DCAR_030041, DCAR_030042, DCAR_030044, DCAR_030059, DCAR_030067, DCAR_030071, DCAR_030073, DCAR_030075, DCAR_030078, DCAR_030081, DCAR_030085, DCAR_030096, DCAR_030105, DCAR_030120, DCAR_030127, DCAR_030154, DCAR_030175, DCAR_030180, DCAR_030181, DCAR_030187, DCAR_030188, DCAR_030207, DCAR_030210,
DCAR_030211, DCAR_030214, DCAR_030220, DCAR_030235, DCAR_030239, DCAR_030245, DCAR_030250, DCAR_030259, DCAR_030263, DCAR_030266, DCAR_030268, DCAR_030290, DCAR_030297, DCAR_030304, DCAR_030308, DCAR_030310, DCAR_030315, DCAR_030321, DCAR_030332, DCAR_030347, DCAR_030350, DCAR_030351, DCAR_030352, DCAR_030365, DCAR_030366,
DCAR_030367, DCAR_030371, DCAR_030386, DCAR_030431, DCAR_030434, DCAR_030440, DCAR_030443, DCAR_030444, DCAR_030447, DCAR_030448, DCAR_030457, DCAR_030462, DCAR_030480, DCAR_030484, DCAR_030486, DCAR_030492, DCAR_030494, DCAR_030498, DCAR_030513, DCAR_030514, DCAR_030519, DCAR_030524, DCAR_030529, DCAR_030530, DCAR_030532,
DCAR_030540, DCAR_030556, DCAR_030563, DCAR_030567, DCAR_030573, DCAR_030576, DCAR_030578, DCAR_030580, DCAR_030581, DCAR_030589, DCAR_030599, DCAR_030613, DCAR_030623, DCAR_030647, DCAR_030656, DCAR_030675, DCAR_030682, DCAR_030684, DCAR_030686, DCAR_030689, DCAR_030704, DCAR_030708, DCAR_030713, DCAR_030718, DCAR_030730,
DCAR_030747, DCAR_030754, DCAR_030758, DCAR_030759, DCAR_030760, DCAR_030762, DCAR_030776, DCAR_030778, DCAR_030792, DCAR_030798, DCAR_030800, DCAR_030804, DCAR_030824, DCAR_030832, DCAR_030836, DCAR_030843, DCAR_030849, DCAR_030853, DCAR_030854, DCAR_030855, DCAR_030856, DCAR_030859, DCAR_030861, DCAR_030887, DCAR_030894,
DCAR_030911, DCAR_030919, DCAR_030934, DCAR_030936, DCAR_030946, DCAR_030947, DCAR_030970, DCAR_030977, DCAR_030982, DCAR_030986, DCAR_030987, DCAR_030991, DCAR_030998, DCAR_031029, DCAR_031033, DCAR_031035, DCAR_031046, DCAR_031051, DCAR_031056, DCAR_031059, DCAR_031077, DCAR_031081, DCAR_031082, DCAR_031083, DCAR_031087,
DCAR_031098, DCAR_031099, DCAR_031101, DCAR_031102, DCAR_031120, DCAR_031133, DCAR_031158, DCAR_031164, DCAR_031173, DCAR_031174, DCAR_031175, DCAR_031176, DCAR_031180, DCAR_031188, DCAR_031190, DCAR_031192, DCAR_031201, DCAR_031225, DCAR_031232, DCAR_031238, DCAR_031245, DCAR_031248, DCAR_031251, DCAR_031253, DCAR_031272,
DCAR_031273, DCAR_031286, DCAR_031287, DCAR_031298, DCAR_031300, DCAR_031309, DCAR_031320, DCAR_031325, DCAR_031326, DCAR_031347, DCAR_031351, DCAR_031356, DCAR_031360, DCAR_031367, DCAR_031378, DCAR_031387, DCAR_031402, DCAR_031420, DCAR_031443, DCAR_031445, DCAR_031452, DCAR_031456, DCAR_031466, DCAR_031469, DCAR_031477,
DCAR_031485, DCAR_031489, DCAR_031494, DCAR_031516, DCAR_031521, DCAR_031538, DCAR_031542, DCAR_031543, DCAR_031558, DCAR_031561, DCAR_031574, DCAR_031581, DCAR_031597, DCAR_031598, DCAR_031602, DCAR_031607, DCAR_031608, DCAR_031609, DCAR_031616, DCAR_031623, DCAR_031639, DCAR_031661, DCAR_031663, DCAR_031664, DCAR_031672,
DCAR_031698, DCAR_031701, DCAR_031759, DCAR_031785, DCAR_031798, DCAR_031801, DCAR_031803, DCAR_031804, DCAR_031805, DCAR_031806, DCAR_031812, DCAR_031817, DCAR_031821, DCAR_031826, DCAR_031831, DCAR_031836, DCAR_031839, DCAR_031840, DCAR_031847, DCAR_031868, DCAR_031871, DCAR_031874, DCAR_031880, DCAR_031887, DCAR_031892,
DCAR_031893, DCAR_031905, DCAR_031909, DCAR_031921, DCAR_031926, DCAR_031940, DCAR_031981, DCAR_031987, DCAR_031989, DCAR_031998, DCAR_032000, DCAR_032027, DCAR_032028, DCAR_032036, DCAR_032038, DCAR_032039, DCAR_032047, DCAR_032048, DCAR_032068, DCAR_032080, DCAR_032083, DCAR_032098, DCAR_032099, DCAR_032104, DCAR_032107,
DCAR_032114, DCAR_032135, DCAR_032149, DCAR_032154, DCAR_032166, DCAR_032185, DCAR_032186, DCAR_032187, DCAR_032194, DCAR_032206, DCAR_032209, DCAR_032213, DCAR_032223, DCAR_032237, DCAR_032239, DCAR_032252, DCAR_032261, DCAR_032294, DCAR_032307, DCAR_032319, DCAR_032331, DCAR_032334, DCAR_032340, DCAR_032347, DCAR_032351,
DCAR_032361, DCAR_032371, DCAR_032377, DCAR_032379, DCAR_032388, DCAR_032392, DCAR_032430, DCAR_032445, DCAR_032448, DCAR_032450, DCAR_032469, DCAR_032481, DCAR_032506, DCAR_032508, DCAR_032528, DCAR_032529, DCAR_032530, DCAR_032543, DCAR_032546, DCAR_032547, DCAR_032548

Regulon: DCAR_017498 targets
